Acetyl-CoA biosynthesis in Oceanicella actignis

Class: Metabolic intermediate biosynthesis. Proteins placed by automatic annotation (unreviewed entries).

Sub-pathway: acetyl-CoA from acetate
Step 1 of 2: acetate kinase (EC 2.7.2.1). Genes: ackA (SAMN05216200_101324, A0A1M7RZ11)
  acetate + ATP = acetyl phosphate + ADP [RHEA:11352]
